A KEGG organism pathway
Organism: Candidatus Borrelia fainii (Prokaryotes > Bacteria > Spirochaetota > Borrelia)
The steps and any description are KEGG's general ones. This genome's genes are matched to them by orthology.

[Genes]
ligA (BOFE_03140): DNA ligase [K01972; EC 6.5.1.2]
polA (BOFE_03180): DNA polymerase I [K02335; EC 2.7.7.7]
BOFE_05170: DNA helicase [K03657; EC 5.6.2.4]
uvrA (BOFE_00180): excinuclease ABC subunit A [K03701]
uvrB (BOFE_00190): excinuclease ABC subunit B [K03702]
uvrC (BOFE_04050): excinuclease ABC subunit C [K03703]
mfd (BOFE_02480): transcription-repair-coupling factor [K03723; EC 5.6.2.4]

The pathway described above: Nucleotide excision repair - Candidatus Borrelia fainii
KEGG pathway bfai03420
Class: Genetic Information Processing > Replication and repair
